One subsystem of KBase model GCF_000317795.1, a genome-scale metabolic model of Caldisphaera lagunensis DSM 15908: 10 reactions and 7 genes.
The model file names no subsystems; reactions are grouped by the subsystem or pathway that their identifiers have in BiGG, VMH, KEGG or MetaCyc, so a group may be only a fragment of its pathway.

1. N-Ribosylnicotinamide:orthophosphate ribosyltransferase, EC 2.4.2.1
   Phosphate + N-Ribosylnicotinamide <-> H+ + Nicotinamide + Ribose 1-phosphate  (cytosol)
   Genes: CALAG_RS03995

2. Nicotinamide amidohydrolase, EC 3.5.1.19, 3.5.1.4
   H2O + Nicotinamide -> NH3 + Niacin  (cytosol)
   Genes: CALAG_RS07575

3. Nicotinate D-ribonucleoside:orthophosphate ribosyltransferase, EC 2.4.2.1
   Phosphate + Nicotinate D-ribonucleoside <-> H+ + Niacin + Ribose 1-phosphate  (cytosol)
   Genes: CALAG_RS03995

4. Nicotinate D-ribonucleotide:diphosphate phosphoribosyltransferase, EC 2.4.2.11
   PPi + Nicotinate ribonucleotide <-> PRPP + Niacin  (cytosol)
   Genes: CALAG_RS02015

5. Nicotinate-nucleotide:pyrophosphate phosphoribosyltransferase (carboxylating), EC 2.4.2.19
   H+ + PRPP + Quinolinate -> CO2 + PPi + Nicotinate ribonucleotide  (cytosol)

6. Deamino-NAD+ nucleotidohydrolase, EC 3.6.1.22, 3.6.1.9
   AMP + 2 H+ + Nicotinate ribonucleotide -> H2O + Deamido-NAD  (cytosol)

7. deamido-NAD+:ammonia ligase (AMP-forming), EC 6.3.1.5, 6.3.5.1
   ATP + NH3 + Deamido-NAD -> NAD + PPi + AMP + 2 H+  (cytosol)
   Genes: CALAG_RS06500

8. ATP:nicotinamide-nucleotide adenylyltransferase, EC 2.7.7.1, 2.7.7.18
   ATP + Nicotinamide ribonucleotide <-> NAD + PPi  (cytosol)
   Genes: CALAG_RS07130 and CALAG_RS06215

9. ATP:NAD+ 2'-phosphotransferase, EC 2.7.1.23
   ATP + NAD <-> NADP + ADP + H+  (cytosol)
   Genes: CALAG_RS06855

10. glycerone phosphate:iminosuccinate alkyltransferase (cyclizing), EC 2.5.1.72
   Glycerone-phosphate + Iminoaspartate -> 2 H2O + Phosphate + Quinolinate  (cytosol)

Subsystem: Nicotinate and nicotinamide metabolism